A KEGG organism pathway
Organism: Macaca mulatta (rhesus monkey) (Eukaryotes > Animals > Mammals > Primates)
The steps and any description are KEGG's general ones. This genome's genes are matched to them by orthology.

[Reactions]
L-Cysteine => 3-Sulfino-L-alanine. L-Cysteine + Oxygen <=> 3-Sulfino-L-alanine (R00893, EC 1.13.11.20). Catalysed by cysteine dioxygenase: CDO1 (696387).
L-Cysteate => Taurine. L-Cysteate <=> Taurine + CO2 (R01682, EC 4.1.1.15, 4.1.1.29). Catalysed by glutamate decarboxylase: 100423704, GAD2 (613029), GAD1 (613030); sulfinoalanine decarboxylase / aspartate 1-decarboxylase: CSAD (701290), GADL1 (706457).
Taurine => 5-L-Glutamyl-taurine. (5-L-Glutamyl)-peptide + Taurine <=> Peptide + 5-L-Glutamyl-taurine (R01687, EC 2.3.2.2). Catalysed by gamma-glutamyltranspeptidase / glutathione hydrolase: GGT6 (100427144), GGT7 (706813); gamma-glutamyltranspeptidase / glutathione hydrolase / leukotriene-C4 hydrolase: 700936, GGT1 (707545), 720345.
Taurine => Taurocholate. Choloyl-CoA + Taurine <=> CoA + Taurocholate (R03720, EC 2.3.1.65). Catalysed by bile acid-CoA:amino acid N-acyltransferase: BAAT (100429419).
3-Sulfino-L-alanine => Hypotaurine. 3-Sulfino-L-alanine <=> Hypotaurine + CO2 (R02466, EC 4.1.1.15, 4.1.1.29). Catalysed by glutamate decarboxylase: 100423704, GAD2, GAD1; sulfinoalanine decarboxylase / aspartate 1-decarboxylase: CSAD, GADL1.
Hypotaurine => Taurine. Hypotaurine + NADPH + H+ + Oxygen <=> Taurine + NADP+ + H2O (R12959, EC 1.8.1.-). Catalysed by dimethylaniline monooxygenase (N-oxide forming) / hypotaurine monooxygenase: FMO3 (574244), FMO2 (703639), FMO1 (703743), FMO4 (704074), 706438, FMO5 (709691).
Cysteamine => Hypotaurine. Cysteamine + Oxygen <=> Hypotaurine (R02467, EC 1.13.11.19). Catalysed by cysteamine dioxygenase: ADO (698259).

[Compounds on the reference map, across all species]
Pyruvate; Acetyl-CoA; L-Glutamate; 2-Oxoglutarate; Acetate; L-Alanine; Acetaldehyde; Sulfite; L-Cysteine; Acetyl phosphate; Taurine; L-Cysteate; Hypotaurine; Sulfoacetaldehyde; 3-Sulfino-L-alanine; Cysteamine; Taurocyamine; N-Phosphotaurocyamine; Taurocholate; 2-Hydroxyethanesulfonate; 5-L-Glutamyl-taurine; Aminoacetaldehyde; Sulfoacetate; Sulfoacetyl-CoA

This pathway is Taurine and hypotaurine metabolism - Macaca mulatta (rhesus monkey).
KEGG pathway mcc00430
Class: Metabolism > Metabolism of other amino acids

[Related pathways]
Cysteine and methionine metabolism; Glutathione metabolism; Pyruvate metabolism; Sulfur metabolism

[References]
Cook AM and Denger K. Dissimilation of the C2 sulfonates. Arch Microbiol 179:1-6 (2002) doi:10.1007/s00203-002-0497-0
Laue H and Cook AM. Biochemical and molecular characterization of taurine:pyruvate aminotransferase from the anaerobe Bilophila wadsworthia. Eur J Biochem 267:6841-8 (2000) doi:10.1046/j.1432-1033.2000.01782.x
Ruff J et al. Sulphoacetaldehyde acetyltransferase yields acetyl phosphate: purification from Alcaligenes defragrans and gene clusters in taurine degradation. Biochem J 369:275-85 (2003) doi:10.1042/BJ20021455
Bruggemann C et al. Enzymes and genes of taurine and isethionate dissimilation in Paracoccus denitrificans. Microbiology 150:805-16 (2004) doi:10.1099/mic.0.26795-0
Denger K et al. Sulfoacetate generated by Rhodopseudomonas palustris from taurine. Arch Microbiol 182:254-8 (2004) doi:10.1007/s00203-004-0678-0
Denger K et al. Rhodococcus opacus expresses the xsc gene to utilize taurine as a carbon source or as a nitrogen source but not as a sulfur source. Microbiology 150:1859-67 (2004) doi:10.1099/mic.0.27077-0
Styp von Rekowski K et al. Isethionate as a product from taurine during nitrogen-limited growth of Klebsiella oxytoca TauN1. Arch Microbiol 183:325-30 (2005) doi:10.1007/s00203-005-0776-7
Jacobsen JG and Smith LH. Biochemistry and physiology of taurine and taurine derivatives. Physiol Rev 48:424-511 (1968) PMID:4297098
